# Linoleic acid metabolism - Manihot esculenta (cassava)
KEGG pathway mesc00591
Organism: Manihot esculenta (cassava) (Eukaryotes > Plants > Eudicots > Spurge family)
Projected from a reference pathway through KEGG orthologs, so not all of it need apply to this organism.
Class: Metabolism > Lipid metabolism

## Reactions
Phosphatidylcholine => Linoleate. Phosphatidylcholine + H2O <=> 1-Acyl-sn-glycero-3-phosphocholine + Linoleate (R07064, EC 3.1.1.4). Catalysed by secretory phospholipase A2: 110610708; TAG lipase / steryl ester hydrolase / phospholipase A2 / LPA acyltransferase: 110621133, 110623018.
Linoleate => (9Z,11E)-(13S)-13-Hydroperoxyoctadeca-9,11-dienoic acid. Linoleate + Oxygen <=> (9Z,11E)-(13S)-13-Hydroperoxyoctadeca-9,11-dienoic acid (R03626, EC 1.13.11.12). Catalysed by lipoxygenase: 110626911, 110628091, 110603475, 110624547, 110624569, 110613558, 110603975, 110618536, 110625046, 110628328, 110618696.
Linoleate => 9(S)-HPODE. Linoleate + Oxygen <=> 9(S)-HPODE (R07057, EC 1.13.11.58). Catalysed by linoleate 9S-lipoxygenase: 110616996, 110623462, 110623720, 110620937, 110601518.
